Bacterial cellulose biosynthesis in Pandoraea horticolens

Class: Glycan metabolism. Proteins placed by automatic annotation (unreviewed entries).

Member: cellulose synthase (UDP-forming) (EC 2.4.1.12). Genes: PHO31112_03674 (A0A5E4X614)
  [(1->4)-beta-D-glucosyl](n) + UDP-alpha-D-glucose = [(1->4)-beta-D-glucosyl](n+1) + UDP + H(+) [RHEA:19929]
Other members. Genes: PHO31112_03670 (A0A5E4X5P0), PHO31112_03672 (A0A5E4X5T1)
